Organism: Caldilinea aerophila DSM 14535 NBRC 104270, genome GCF_000281175.1 (Chloroflexota); 5 of 8 orthologous groups of one pathway present.

- UbiE, Ubiquinone/menaquinone biosynthesis C-methylase UbiE/MenG (COG2226): CLDAP_RS00180 (WP_014431318.1, 281 aa), CLDAP_RS03035 (WP_044276151.1, 242 aa), CLDAP_RS03775 (WP_044276173.1, 344 aa), CLDAP_RS06985 (WP_269447300.1, 230 aa), CLDAP_RS07830 (WP_014432811.1, 251 aa), CLDAP_RS08165 (WP_014432878.1, 260 aa), CLDAP_RS08730 (WP_014432993.1, 215 aa), CLDAP_RS10520 (WP_014433355.1, 216 aa), CLDAP_RS10755 (WP_014433401.1, 179 aa), CLDAP_RS11725 (WP_014433598.1, 252 aa), CLDAP_RS12930 (WP_044277367.1, 255 aa), CLDAP_RS16675 (WP_044276648.1, 272 aa), CLDAP_RS18475 (WP_014434964.1, 254 aa), CLDAP_RS18955 (WP_014435061.1, 328 aa), CLDAP_RS21440 (WP_162495790.1, 497 aa), CLDAP_RS21675 (WP_014434846.1, 279 aa), CLDAP_RS21800 (WP_052317636.1, 242 aa)
- CypX, Cytochrome P450 (COG2124; EC 1.14.14.46): CLDAP_RS06410 (WP_014432548.1, 469 aa), CLDAP_RS10325 (WP_014433316.1, 447 aa), CLDAP_RS10625 (WP_014433374.1, 415 aa)
- BioF, 7-keto-8-aminopelargonate synthetase (COG0156; EC 2.3.1.47): CLDAP_RS12550 (WP_044276488.1, 393 aa)
- BioA, Adenosylmethionine-8-amino-7-oxononanoate aminotransferase (COG0161; EC 2.6.1.62): CLDAP_RS20195 (WP_014435312.1, 448 aa)
- BirA2, Biotin-protein ligase (COG0340; EC 6.3.4.15): CLDAP_RS10905 (WP_014433432.1, 281 aa)
Not found in this genome: BioW (COG1424), BioD (COG0132), BioB (COG0502)

Pathway or system: Biotin biosynthesis.
